# Multi-process regulation > calcium-dependent signalling > SnRK2-interacting calcium sensor activities > SCSsister-clade calcium sensor

Organism: Lupinus albus
Source: MapMan bin assignment (PLAZA 5.0)

Genes assigned to this bin (1):
- Lalb_Chr04g0262251

Identifier: 27.7.3.2
Parent bin: Multi-process regulation > calcium-dependent signalling > SnRK2-interacting calcium sensor activities
